# Nucleotide metabolism > purines > extracellular ATP > adenosine proton symporter (ENT3)

Organism: Lolium perenne
Source: MapMan bin assignment (PLAZA 5.0)

Genes assigned to this bin (1):
- V3.Lp_chr2_0G6992

Identifier: 6.1.6.3
Parent bin: Nucleotide metabolism > purines > extracellular ATP
